MapMan bin: Lipid metabolism > glycerolipid biosynthesis > betaine lipid > betaine lipid synthase
Species: Chlamydomonas reinhardtii
Database: MapMan bin assignment (PLAZA 5.0)
Identifier: 5.2.9.1
Parent bin: Lipid metabolism > glycerolipid biosynthesis > betaine lipid

Genes assigned to this bin (1):
- CHLRE_07g324200v5 (uncharacterized protein)
